Pathway: beta-Alanine metabolism - Morganella morganii
KEGG pathway mmk00410
Organism: Morganella morganii (Prokaryotes > Bacteria > Enterobacteria > Morganella)
Genes are placed on KEGG's reference pathway by orthology. The organism may not use every step.
Class: Metabolism > Metabolism of other amino acids

Reactions:
* Propenoyl-CoA <=> 3-Hydroxypropionyl-CoA. 3-Hydroxypropionyl-CoA <=> Propenoyl-CoA + H2O (R03045, EC 4.2.1.17). Catalysed by 3-hydroxyacyl-CoA dehydrogenase / enoyl-CoA hydratase / 3-hydroxybutyryl-CoA epimerase: MU9_2599; 3-hydroxyacyl-CoA dehydrogenase / enoyl-CoA hydratase / 3-hydroxybutyryl-CoA epimerase / enoyl-CoA isomerase: MU9_771.
* beta-Alanine => Pantothenate. ATP + (R)-Pantoate + beta-Alanine <=> AMP + Diphosphate + Pantothenate (R02473, EC 6.3.2.1). Catalysed by pantoate--beta-alanine ligase: MU9_1126.
* L-Aspartate => beta-Alanine. L-Aspartate <=> beta-Alanine + CO2 (R00489, EC 4.1.1.15). Catalysed by glutamate decarboxylase: MU9_484.
* 5,6-Dihydrouracil <=> 3-Ureidopropionate. 5,6-Dihydrouracil + H2O <=> 3-Ureidopropionate (R02269, EC 3.5.2.2). Catalysed by dihydropyrimidinase: MU9_1077.
* 3-Ureidopropionate <=> beta-Alanine. 3-Ureidopropionate + H2O <=> beta-Alanine + CO2 + Ammonia (R00905, EC 3.5.1.6). Catalysed by beta-ureidopropionase / N-carbamoyl-L-amino-acid hydrolase: MU9_100.
* 3-Aminopropanal => beta-Alanine. 3-Aminopropanal + NAD+ + H2O <=> beta-Alanine + NADH + H+ (R00904, EC 1.2.1.3). Catalysed by aldehyde dehydrogenase (NAD+): MU9_76.
* 4-Aminobutyraldehyde => 4-Aminobutanoate. 4-Aminobutyraldehyde + NAD+ + H2O <=> 4-Aminobutanoate + NADH + H+ (R02549, EC 1.2.1.3). Catalysed by aldehyde dehydrogenase (NAD+): MU9_76.

Compounds on the reference map, across all species:
Acetyl-CoA; L-Aspartate; Malonyl-CoA; beta-Alanine; Propanoyl-CoA; Uracil; L-Histidine; 3-Oxopropanoate; Spermidine; 4-Aminobutanoate; Malonate; Carnosine; 5,6-Dihydrouracil; 4-Aminobutyraldehyde; Spermine; Propynoate; Pantothenate; Propenoyl-CoA; 1,3-Diaminopropane; 3-Hydroxypropanoate; N-Acetyl-beta-alanine; beta-Alanyl-N(pi)-methyl-L-histidine; beta-Alanyl-CoA; 3-Ureidopropionate; D-4'-Phosphopantothenate; Quinolinate; beta-Alanyl-L-arginine; beta-Alanyl-L-lysine; 3-Aminopropanal; 3-Hydroxypropionyl-CoA; beta-Nitropropanoate; 3-Aminopropiononitrile

Related pathways:
* Fatty acid biosynthesis; Pyrimidine metabolism; Alanine, aspartate and glutamate metabolism; Arginine and proline metabolism; Cyanoamino acid metabolism; Propanoate metabolism; Pantothenate and CoA biosynthesis
